Peptidoglycan biosynthesis in Streptococcus rubneri
Subsystem of 1234680.3 (emmamglass/ProbioticsAndWomensHealth), a genome-scale metabolic model of Streptococcus rubneri. It holds 7 reactions and 8 genes.
The model file names no subsystems; reactions are grouped by the subsystem or pathway that their identifiers have in BiGG, VMH, KEGG or MetaCyc, so a group may be only a fragment of its pathway.
Gene identifiers with a prefix, such as sig:N596_09185, appear to be sequence matches in KEGG and can belong to other species.

1. Undecaprenyl-diphosphate phosphohydrolase, EC 3.6.1.27
   Bactoprenyl diphosphate + H2O => Undecaprenylphosphate + Phosphate + 2 H+  (cytosol)
   Genes: sig:N596_09185 or stra:ATM98_04595

2. Udpmurac(Oyl-L-Ala-D-Gamma-Glu-L-Lys-D-Ala-D-Ala):Undecaprenyl-Phosphate Phospho-N-Acetylmuramoyl-Pentapeptide-Transferase, EC 2.7.8.13
   UDPMurAc(oyl-L-Ala-D-gamma-Glu-L-Lys-D-Ala-D-Ala) + Undecaprenylphosphate <=> MurAc(oyl-L-Ala-D-gamma-Glu-L-Lys-D-Ala-D-Ala)-diphospho- undecaprenol + UMP  (cytosol)
   Genes: ski:D7D50_00645

3. Udp-N-Acetylmuramoyl-L-Alanyl-Gamma-D-Glutamyl-Meso-2,6-Diaminopimeloyl-D-Alanyl-D-Alanine:Undecaprenyl-Phosphate Phospho-N-Acetylmuramoyl-Pentapeptide-Transferase, EC 2.7.8.13
   Undecaprenylphosphate + UDP-N-acetylmuramoyl-L-alanyl-D-glutamyl-6-carboxy-L-lysyl-D-alanyl- D-alanine <=> Undecaprenyl-diphospho-N-acetylmuramoyl-L-alanyl-D-glutamyl-meso-2-6-diaminopimeloyl-D-alanyl-D-alanine + UMP  (cytosol)
   Genes: ski:D7D50_00645

4. Udp-N-Acetyl-D-Glucosamine:Undecaprenyl-Diphospho-N-Acetylmuramoyl-L-Alanyl-Gamma-D-Glutamyl-Meso-2,6-Diaminopimeloyl-D-Alanyl-D-Alanine 4-Beta-N-Acetylglucosaminlytransferase, EC 2.4.1.227
   Undecaprenyl-diphospho-N-acetylmuramoyl-L-alanyl-D-glutamyl-meso-2-6-diaminopimeloyl-D-alanyl-D-alanine + UDP-N-acetylglucosamine <=> Undecaprenyl-diphospho-N-acetylmuramoyl--N-acetylglucosamine-L-ala-D-glu-meso-2-6-diaminopimeloyl-D-ala-D-ala + UDP  (cytosol)
   Genes: stra:ATM98_00390

5. Udp-N-Acetyl-D-Glucosamine:N-Acetyl-Alpha-D-Muramyl(Oyl-L-Ala-Gamma-D-Glu-L-Lys-D-Ala-D-Ala)-Diphosphoundecaprenol 4-Beta-N-Acetylglucosaminlytransferase, EC 2.4.1.227
   UDP-N-acetylglucosamine + MurAc(oyl-L-Ala-D-gamma-Glu-L-Lys-D-Ala-D-Ala)-diphospho- undecaprenol <=> Undecaprenyl-diphospho-N-acetylmuramoyl-(N-acetylglucosamine)-L-alanyl-gamma-D-glutamyl-L-lysyl-D-alanyl-D-alanine + UDP  (cytosol)
   Genes: stra:ATM98_00390

6. Udp-N-Acetylmuramoyl-L-Alanyl-D-Glutamate:L-Lysine Gamma-Ligase (Adp-Forming), EC 6.3.2.7
   UDP-N-acetylmuramoyl-L-alanyl-D-glutamate + ATP + L-Lysine => UDP-N-acetylmuramoyl-L-alanyl-D-glutamyl-L-lysine + ADP + Phosphate + H+  (cytosol)
   Genes: sig:N596_04825

7. Udp-N-Acetylmuramoyl-L-Alanyl-D-Glutamyl-L-Lysine:Alanyl-D-Alanine Ligase (Adp-Forming), EC 6.3.2.10
   ATP + Ala-Ala + UDP-N-acetylmuramoyl-L-alanyl-D-glutamyl-L-lysine <=> UDP-N-acetylmuramoyl-L-alanyl-D-glutamyl-L-lysyl-D-alanyl-D-alanine + ADP + Phosphate + H+  (cytosol)
   Genes: slac:SKTS_14590 or halk:CUU95_12670 or ski:D7D50_09765

Genes: sig:N596_09185, stra:ATM98_04595, sig:N596_04825, slac:SKTS_14590, halk:CUU95_12670, ski:D7D50_09765, ski:D7D50_00645, stra:ATM98_00390